L-lysine biosynthesis via DAP pathway in Rhodopirellula bahusiensis

Class: Amino-acid biosynthesis. Proteins placed by automatic annotation (unreviewed entries).

Sub-pathway: (S)-tetrahydrodipicolinate from L-aspartate
Step 1 of 4: aspartate kinase (EC 2.7.2.4). Genes: CEE69_02070 (A0A2G1WE97)
  L-aspartate + ATP = 4-phospho-L-aspartate + ADP [RHEA:23776]
Step 2 of 4: aspartate-semialdehyde dehydrogenase (EC 1.2.1.11). Genes: asd (CEE69_25615, A0A2G1W0J7)
  L-aspartate 4-semialdehyde + phosphate + NADP(+) = 4-phospho-L-aspartate + NADPH + H(+) [RHEA:24284]
Step 3 of 4: 4-hydroxy-tetrahydrodipicolinate synthase (EC 4.3.3.7). Genes: dapA (CEE69_21420, A0A2G1W2P0)
  L-aspartate 4-semialdehyde + pyruvate = (2S,4S)-4-hydroxy-2,3,4,5-tetrahydrodipicolinate + H2O + H(+) [RHEA:34171]
Step 4 of 4: 4-hydroxy-tetrahydrodipicolinate reductase (EC 1.17.1.8). Genes: dapB (CEE69_19860, A0A2G1W3V6)
  (S)-2,3,4,5-tetrahydrodipicolinate + NAD(+) + H2O = (2S,4S)-4-hydroxy-2,3,4,5-tetrahydrodipicolinate + NADH + H(+) [RHEA:35323]
  (S)-2,3,4,5-tetrahydrodipicolinate + NADP(+) + H2O = (2S,4S)-4-hydroxy-2,3,4,5-tetrahydrodipicolinate + NADPH + H(+) [RHEA:35331]
